L-valine biosynthesis in Hyphomonas neptunium ATCC 15444

Class: Amino-acid biosynthesis. Proteins placed by automatic annotation (unreviewed entries).

Sub-pathway: L-valine from pyruvate
Step 1 of 4: acetolactate synthase (EC 2.2.1.6). Genes: ilvB (HNE_0451, Q0C512), ilvN (HNE_0449, Q0C514)
  2 pyruvate + H(+) = (2S)-2-acetolactate + CO2 [RHEA:25249]
Step 4 of 4: branched-chain-amino-acid transaminase (EC 2.6.1.42). Genes: ilvE (HNE_3091, Q0BXM6)
  L-leucine + 2-oxoglutarate = 4-methyl-2-oxopentanoate + L-glutamate [RHEA:18321]
  L-isoleucine + 2-oxoglutarate = (S)-3-methyl-2-oxopentanoate + L-glutamate [RHEA:24801]
  L-valine + 2-oxoglutarate = 3-methyl-2-oxobutanoate + L-glutamate [RHEA:24813]
